MapMan bin: RNA processing > mRNA silencing > miRNA pathway > miRNA biogenesis > RNA helicase (SMA1)
Species: Glycine max
Database: MapMan bin assignment (MapMan store resource 533)
Identifier: 16.5.2.1.3
Parent bin: RNA processing > mRNA silencing > miRNA pathway > miRNA biogenesis

Genes assigned to this bin (2):
- LOC100799264 (DEAD-box ATP-dependent RNA helicase 21)
- LOC100792810 (DEAD-box ATP-dependent RNA helicase 21)
